A KEGG organism pathway
Organism: Pseudomonas quebecensis (Prokaryotes > Bacteria > other Gammaproteobacteria > Pseudomonas)
Projected from a reference pathway through KEGG orthologs, so not all of it need apply to this organism.
Only part of this genome's gene assignments is listed here.

Genes:
dnaK (OSC50_02870): molecular chaperone DnaK [K04043]
groL (OSC50_04105): chaperonin GroEL [K04077; EC 5.6.1.7]
htpG (OSC50_15665): molecular chaperone HtpG [K04079]

This pathway is Integrated stress response (ISR) signaling pathway - Pseudomonas quebecensis.
KEGG pathway pqe04156
Class: Cellular Processes > Cell growth and death
